RNA processing > pre-mRNA splicing > spliceosome-associated non-snRNP MOS4-associated complex (MAC) > core components
Brassica rapa, MapMan bin assignment (PLAZA 5.0)

Identifier: 16.2.5.1
Parent bin: RNA processing > pre-mRNA splicing > spliceosome-associated non-snRNP MOS4-associated complex (MAC)
Child terms with annotated genes: RNA processing > pre-mRNA splicing > spliceosome-associated non-snRNP MOS4-associated complex (MAC) > core components > component MOS4 (2); RNA processing > pre-mRNA splicing > spliceosome-associated non-snRNP MOS4-associated complex (MAC) > core components > component CDC5/MAC1 (3); RNA processing > pre-mRNA splicing > spliceosome-associated non-snRNP MOS4-associated complex (MAC) > core components > component PRL1/MAC2 (3); RNA processing > pre-mRNA splicing > spliceosome-associated non-snRNP MOS4-associated complex (MAC) > core components > component MAC3 (4)

RNA processing > pre-mRNA splicing > spliceosome-associated non-snRNP MOS4-associated complex (MAC) > core components > component MOS4 (2):
BraA01t03699Z BraA05t21994Z

RNA processing > pre-mRNA splicing > spliceosome-associated non-snRNP MOS4-associated complex (MAC) > core components > component CDC5/MAC1 (3):
BraA09t37388Z, BraA08t35347Z, BraA06t23855Z

RNA processing > pre-mRNA splicing > spliceosome-associated non-snRNP MOS4-associated complex (MAC) > core components > component PRL1/MAC2 (3):
BraA03t14046Z, BraA09t40438Z, BraA01t03826Z

RNA processing > pre-mRNA splicing > spliceosome-associated non-snRNP MOS4-associated complex (MAC) > core components > component MAC3 (4):
BraA04t18067Z, BraA05t20162Z, BraA08t35589Z, BraA10t42562Z
